15 > 1 > 7 > 1 > 5
Solanum tuberosum, MapMan bin assignment (Mercator4 v7, UniTato)

Identifier: 15.1.7.1.5
Parent bin: RNA processing > spliceosome-mediated pre-mRNA splicing > snRNA processing > DSP snRNA processing complex

Genes assigned to this bin (1):
- Soltu.DM.07G016670
